# Cell wall organisation > pectin > rhamnogalacturonan I > modification and degradation > alpha-L-arabinofuranosidase activities

Organism: Solanum lycopersicum
Source: MapMan bin assignment (MapMan store resource 539)

Cell wall organisation > pectin > rhamnogalacturonan I > modification and degradation > alpha-L-arabinofuranosidase activities > bifunctional alpha-L-arabinofuranosidase and beta-D-xylosidase (ASD) (2):
LOC101258907, LOC543517

Cell wall organisation > pectin > rhamnogalacturonan I > modification and degradation > alpha-L-arabinofuranosidase activities > bifunctional alpha-L-arabinofuranosidase and beta-D-xylosidase (BXL) (8):
- Arf/Xyl1 (alpha-L-arabinofuranosidase/beta-xylosidase)
- LOC101264005 (probable beta-D-xylosidase 7)
- Arf/Xyl3 (alpha-L-arabinofuranosidase/beta-xylosidase)
- Arf/Xyl4 (alpha-L-arabinofuranosidase/beta-xylosidase)
- Arf/Xyl2 (alpha-L-arabinofuranosidase/beta-xylosidase)
- Solyc02g091680
- LOC543515 (beta-D-xylosidase 2)
- Solyc10g047030

Identifier: 21.3.2.2.4
Parent bin: Cell wall organisation > pectin > rhamnogalacturonan I > modification and degradation
Child terms with annotated genes: Cell wall organisation > pectin > rhamnogalacturonan I > modification and degradation > alpha-L-arabinofuranosidase activities > bifunctional alpha-L-arabinofuranosidase and beta-D-xylosidase (ASD) (2); Cell wall organisation > pectin > rhamnogalacturonan I > modification and degradation > alpha-L-arabinofuranosidase activities > bifunctional alpha-L-arabinofuranosidase and beta-D-xylosidase (BXL) (8)
